Organism: Beta vulgaris subsp. vulgaris
Source: MapMan bin assignment (MapMan store resource 534)

Genes assigned to this bin (4):
bv6_131140_qtao, bv_009460_xahe, bv7_169760_mawi, bv6_150430_qwnz

MapMan bin: External stimuli response > gravity > sensing and signalling > signalling protein factor (LAZY)
Identifier: 26.3.1.2
Parent bin: External stimuli response > gravity > sensing and signalling
